Phenazine biosynthesis - Desulfovibrio ferrophilus
KEGG pathway dfl00405
Organism: Desulfovibrio ferrophilus (Prokaryotes > Bacteria > Thermodesulfobacteriota > Desulfovibrio)
Derived from the reference map by orthology, which does not show that the pathway is active here.
Class: Metabolism > Biosynthesis of other secondary metabolites

## Reactions
- (5S,6S)-6-Amino-5-hydroxycyclohexa-1,3-diene-1-carboxylate <=> (1R,6S)-6-Amino-5-oxocyclohex-2-ene-1-carboxylate (R09707, EC 5.3.3.17). Catalysed by trans-2,3-dihydro-3-hydroxyanthranilate isomerase: yddE (DFE_1569).
- Chorismate => Anthranilate. Chorismate + L-Glutamine <=> Anthranilate + Pyruvate + L-Glutamate (R00986, EC 4.1.3.27). Catalysed by anthranilate synthase component I: trpE (DFE_3011); anthranilate synthase component II: DFE_3012.
